Arginine biosynthesis - Burkholderia mayonis
KEGG pathway buu00220
Organism: Burkholderia mayonis (Prokaryotes > Bacteria > Betaproteobacteria > Burkholderia)
Derived from the reference map by orthology, which does not show that the pathway is active here.
Class: Metabolism > Amino acid metabolism

Ornithine biosynthesis, glutamate => ornithine (module M00028, complete in this genome):
1) L-Glutamate => N-Acetyl-L-glutamate. Acetyl-CoA + L-Glutamate <=> CoA + N-Acetyl-L-glutamate (R00259, EC 2.3.1.1). Catalysed by glutamate N-acetyltransferase / amino-acid N-acetyltransferase: argJ (WS70_02650); amino-acid N-acetyltransferase: WS70_06095.
2) N-Acetyl-L-glutamate => N-Acetyl-L-glutamate 5-phosphate. ATP + N-Acetyl-L-glutamate <=> ADP + N-Acetyl-L-glutamate 5-phosphate (R02649, EC 2.7.2.8). Catalysed by acetylglutamate kinase: WS70_16650.
3) N-Acetyl-L-glutamate 5-phosphate => N-Acetyl-L-glutamate 5-semialdehyde. N-Acetyl-L-glutamate 5-semialdehyde + Orthophosphate + NADP+ <=> N-Acetyl-L-glutamate 5-phosphate + NADPH + H+ (R03443, EC 1.2.1.38). Catalysed by N-acetyl-gamma-glutamyl-phosphate reductase: WS70_01360.
4) N-Acetyl-L-glutamate 5-semialdehyde => N-Acetylornithine. N-Acetylornithine + 2-Oxoglutarate <=> N-Acetyl-L-glutamate 5-semialdehyde + L-Glutamate (R02283, EC 2.6.1.11). Catalysed by acetylornithine/N-succinyldiaminopimelate aminotransferase: argD (WS70_04675).
5) N-Acetylornithine => L-Ornithine. N-Acetylornithine + H2O <=> Acetate + L-Ornithine (R00669, EC 3.5.1.16). Catalysed by acetylornithine deacetylase: WS70_07205. Alternatively: N-Acetylornithine + L-Glutamate <=> L-Ornithine + N-Acetyl-L-glutamate (R02282, EC 2.3.1.35). Catalysed by glutamate N-acetyltransferase / amino-acid N-acetyltransferase: argJ.

Arginine biosynthesis, ornithine => arginine (module M00844, complete in this genome):
1) Carbamoyl phosphate + L-Ornithine => L-Citrulline. Carbamoyl phosphate + L-Ornithine <=> Orthophosphate + L-Citrulline (R01398, EC 2.1.3.3). Catalysed by ornithine carbamoyltransferase: WS70_04335, WS70_08345.
2) L-Citrulline + L-Aspartate => N-(L-Arginino)succinate. ATP + L-Citrulline + L-Aspartate <=> AMP + Diphosphate + N-(L-Arginino)succinate (R01954, EC 6.3.4.5). Catalysed by argininosuccinate synthase: WS70_15955, WS70_22970.
3) N-(L-Arginino)succinate => L-Arginine + Fumarate. N-(L-Arginino)succinate <=> Fumarate + L-Arginine (R01086, EC 4.3.2.1). Catalysed by argininosuccinate lyase: WS70_04970, WS70_22940, WS70_22965.

Ornithine-ammonia cycle (module M00978, partly present):
1) Ammonia => L-Glutamine. ATP + L-Glutamate + Ammonia <=> ADP + Orthophosphate + L-Glutamine (R00253, EC 6.3.1.2). Catalysed by glutamine synthetase: WS70_06040, glnA (WS70_06135), WS70_19760, WS70_27795.
2) L-Glutamine => Carbamoyl phosphate. 2 ATP + L-Glutamine + HCO3- + H2O <=> 2 ADP + Orthophosphate + L-Glutamate + Carbamoyl phosphate (R00575, EC 6.3.5.5). Catalysed by carbamoyl-phosphate synthase large subunit: carB (WS70_10965); carbamoyl-phosphate synthase small subunit: WS70_10975.
3) Carbamoyl phosphate => L-Citrulline. Reaction R01398 (WS70_04335, WS70_08345), as in step 1 of module M00844.
4) L-Citrulline => N-(L-Arginino)succinate. Reaction R01954 (WS70_15955, WS70_22970), as in step 2 of module M00844.
5) N-(L-Arginino)succinate => L-Arginine. Reaction R01086 (WS70_04970, WS70_22940, WS70_22965), as in step 3 of module M00844.
6) L-Arginine => CO2 + Ammonia. Reaction R13308. No gene is listed for this step.

Further reactions:
  N-Acetyl-L-citrulline => L-Citrulline. N-Acetyl-L-citrulline + H2O <=> Acetate + L-Citrulline (R09107, EC 3.5.1.16). Catalysed by acetylornithine deacetylase: WS70_07205.
  L-Glutamate <=> Ammonia. L-Glutamate + NAD+ + H2O <=> 2-Oxoglutarate + Ammonia + NADH + H+ (R00243, EC 1.4.1.3). Catalysed by glutamate dehydrogenase (NAD(P)+): WS70_03155.
  Ammonia <=> Carbamoyl phosphate. ATP + Ammonia + HCO3- <=> ADP + Carbamoyl phosphate + H2O (R00150, EC 2.7.2.2). Catalysed by carbamate kinase: WS70_08340.
  L-Glutamate <=> Ammonia. L-Glutamate + NADP+ + H2O <=> 2-Oxoglutarate + Ammonia + NADPH + H+ (R00248, EC 1.4.1.3). Catalysed by glutamate dehydrogenase (NAD(P)+): WS70_03155.
  L-Arginine <=> L-Citrulline. L-Arginine + H2O <=> L-Citrulline + Ammonia (R00552, EC 3.5.3.6). Catalysed by arginine deiminase: WS70_08350.
  L-Glutamine => Ammonia. L-Glutamine + H2O <=> L-Glutamate + Ammonia (R00256, EC 3.5.1.2, 6.3.5.5). Catalysed by glutaminase: WS70_20540; carbamoyl-phosphate synthase large subunit: carB; carbamoyl-phosphate synthase small subunit: WS70_10975.
  Urea => Ammonia + HCO3-. Urea + 2 H2O <=> HCO3- + 2 Ammonia (R13420, EC 3.5.1.5). Catalysed by urease subunit alpha: ureC (WS70_13515); urease subunit beta: ureB (WS70_13510); urease subunit gamma: ureA (WS70_13505).
  2-Oxoglutarate => L-Glutamate. L-Alanine + 2-Oxoglutarate <=> Pyruvate + L-Glutamate (R00258, EC 2.6.1.2). Catalysed by alanine-synthesizing transaminase: WS70_07775.

Compounds on the reference map, across all species:
CO2; Ammonia; L-Glutamate; 2-Oxoglutarate; L-Aspartate; L-Arginine; L-Glutamine; L-Ornithine; Urea; Fumarate; Carbamoyl phosphate; L-Citrulline; N-Acetylornithine; N-Acetyl-L-glutamate; Urea-1-carboxylate; N-Acetyl-L-glutamate 5-semialdehyde; N-(L-Arginino)succinate; N-Acetyl-L-glutamate 5-phosphate; N-Acetyl-L-citrulline; LysW-L-glutamate; LysW-L-glutamyl 5-phosphate; LysW-L-glutamate 5-semialdehyde; LysW-L-ornithine

Modules complete in this genome:
  Ornithine biosynthesis, glutamate => ornithine (M00028)
  Arginine biosynthesis, ornithine => arginine (M00844)

Related pathways:
  Citrate cycle (TCA cycle); Pyrimidine metabolism; Alanine, aspartate and glutamate metabolism; Arginine and proline metabolism; D-Amino acid metabolism; Nitrogen metabolism
